One subsystem of EMBL GEMs Dehalogenimonas formicexedens NSZ 14, a genome-scale metabolic model of Dehalogenimonas formicexedens NSZ 14: 59 reactions and 33 genes.
The model file names no subsystems; reactions are grouped by the subsystem or pathway that their identifiers have in BiGG, VMH, KEGG or MetaCyc, so a group may be only a fragment of its pathway.

1. Adenylate kinase, EC 2.7.4.3
   AMP + ATP ⇌ 2 ADP  (cytosol)
   Genes: WP_076003377.1 or WP_076003660.1

2. Adentylate kinase (GTP), EC 2.7.4.4
   AMP + GTP ⇌ ADP + GDP  (cytosol)
   Genes: WP_076003377.1 or WP_076003660.1

3. Adenylate cyclase, EC 4.6.1.1
   ATP → CAMP + Diphosphate  (cytosol)

4. 3',5'-cyclic-nucleotide phosphodiesterase, EC 3.1.4.53
   CAMP + H2O → AMP + H+  (cytosol)
   Genes: WP_083635395.1

5. Adenosine kinase, EC 2.7.1.74
   Adenosine + ATP → ADP + AMP + H+  (cytosol)
   Genes: WP_076003377.1

6. ATP amine hydrolysis (spontaneous), EC 3.5.4.18
   ATP + H+ + H2O → ITP + Ammonium  (cytosol)
   Genes: none (spontaneous)

7. Adentylate kinase (ITP)
   AMP + ITP ⇌ ADP + IDP  (cytosol)
   Genes: WP_076003377.1 or WP_076003660.1

8. Nucleoside-triphosphatase (ITP), EC 3.6.1.5
   H2O + ITP → H+ + IDP + Phosphate  (cytosol)
   Genes: WP_076005141.1

9. Nucleoside triphosphate pyrophosphorylase (itp), EC 3.6.1.8
   H2O + ITP → H+ + IMP + Diphosphate  (cytosol)
   Genes: WP_076003214.1 or WP_076004196.1

10. Diguanylate cyclase
   2 GTP → 2 Diphosphate + Cyclic diguanosine monophosphate  (cytosol)
   Genes: WP_076003330.1 or WP_076003664.1 or WP_076004280.1 or WP_076004514.1 or WP_076004594.1 or WP_076004767.1 or WP_076005039.1 or WP_083635484.1

11. GTP diphosphohydrolase, EC 3.6.1.5
   GTP + 2 H2O → GMP + 2 H+ + 2 Phosphate  (cytosol)
   Genes: WP_076005004.1

12. Guanylate kinase (GMP:ATP), EC 2.7.4.8
   ATP + GMP ⇌ ADP + GDP  (cytosol)
   Genes: WP_076003260.1

13. GTP amine hydrolysis (spontaneous)
   GTP + H+ + H2O → Ammonium + XTP  (cytosol)
   Genes: none (spontaneous)

14. Nucleoside triphosphate pyrophosphorylase (xtp), EC 3.6.1.66
   H2O + XTP → H+ + Diphosphate + Xanthosine 5'-phosphate  (cytosol)
   Genes: WP_076004196.1

15. Linear diguanylate phosphodiesterase
   H2O + 5-Phosphoguanylyl(3->5)guanosine → 2 GMP + H+  (cytosol)

16. Nucleoside-diphosphate kinase (ATP:GDP), EC 2.7.4.6
   ATP + GDP ⇌ ADP + GTP  (cytosol)
   Genes: WP_076004777.1

17. Nucleoside-diphosphate kinase (ATP:UDP), EC 2.7.4.6
   ATP + UDP ⇌ ADP + UTP  (cytosol)
   Genes: WP_076004777.1

18. Nucleoside triphosphate pyrophosphorylase (utp), EC 3.6.1.8
   H2O + UTP → H+ + Diphosphate + UMP  (cytosol)
   Genes: WP_076003214.1

19. UMP kinase, EC 2.7.4.4
   ATP + UMP ⇌ ADP + UDP  (cytosol)
   Genes: WP_076004270.1

20. Nicotinate-nucleotide adenylyltransferase, EC 2.7.7.18
   ATP + H+ + Nicotinate D-ribonucleotide ⇌ Deamino-NAD+ + Diphosphate  (cytosol)
   Genes: WP_076005162.1

21. Nucleoside-triphosphatase (GTP), EC 3.6.5.6
   GTP + H2O → GDP + H+ + Phosphate  (cytosol)
   Genes: WP_076005141.1

22. Nucleoside triphosphate pyrophosphorylase (gtp), EC 3.6.1.8
   GTP + H2O → GMP + H+ + Diphosphate  (cytosol)
   Genes: WP_076003214.1

23. Nucleoside triphosphate pyrophosphorylase (atp), EC 3.6.1.8
   ATP + H2O → AMP + H+ + Diphosphate  (cytosol)
   Genes: WP_076003214.1

24. Nucleoside triphosphate tripolyhydrolase
   GTP + H2O → Guanosine + Inorganic triphosphate  (cytosol)
   Genes: WP_076004845.1

25. Purine-nucleoside phosphorylase (Guanosine), EC 2.4.2.15
   Guanosine + Phosphate ⇌ Guanine + Alpha-D-Ribose 1-phosphate  (cytosol)

26. Guanine phosphoribosyltransferase, EC 2.4.2.8
   Guanine + 5-Phospho-alpha-D-ribose 1-diphosphate → GMP + Diphosphate  (cytosol)
   Genes: WP_076004576.1 or WP_099092354.1

27. Purine-nucleoside phosphorylase (Adenosine), EC 2.4.2.1
   Adenosine + Phosphate ⇌ Adenine + Alpha-D-Ribose 1-phosphate  (cytosol)

28. Adenine deaminase, EC 3.5.4.2
   Adenine + H+ + H2O → Hypoxanthine + Ammonium  (cytosol)
   Genes: WP_076004029.1

29. Hypoxanthine phosphoribosyltransferase (Hypoxanthine), EC 2.4.2.8
   Hypoxanthine + 5-Phospho-alpha-D-ribose 1-diphosphate → IMP + Diphosphate  (cytosol)
   Genes: WP_076004576.1 or WP_099092354.1

30. Adenine phosphoribosyltransferase, EC 2.4.2.8
   Adenine + 5-Phospho-alpha-D-ribose 1-diphosphate → AMP + Diphosphate  (cytosol)
   Genes: WP_076004576.1 or WP_099092354.1

31. Pyruvate kinase(2), EC 2.7.1.40
   H+ + Phosphoenolpyruvate + UDP → Pyruvate + UTP  (cytosol)
   Genes: WP_076003640.1

32. Pyruvate kinase(3), EC 2.7.1.40
   GDP + H+ + Phosphoenolpyruvate → GTP + Pyruvate  (cytosol)
   Genes: WP_076003640.1

33. Ribonucleoside-diphosphate reductase (ADP), EC 1.17.4.1
   ADP + Reduced thioredoxin → DADP + H2O + Oxidized thioredoxin  (cytosol)
   Genes: WP_076003974.1 or WP_083635421.1

34. Deoxyadenylate kinase, EC 2.7.4.3
   ATP + DAMP ⇌ ADP + DADP  (cytosol)
   Genes: WP_076003377.1 or WP_076003660.1 or WP_083635449.1

35. Nucleoside-diphosphate kinase (ATP:dADP), EC 2.7.4.6
   ATP + DADP ⇌ ADP + DATP  (cytosol)
   Genes: WP_076004777.1

36. Nucleoside triphosphate pyrophosphorylase (datp), EC 3.6.1.19
   DATP + H2O → DAMP + H+ + Diphosphate  (cytosol)
   Genes: WP_076003214.1

37. Ribonucleoside-diphosphate reductase (GDP), EC 1.17.4.1
   GDP + Reduced thioredoxin → DGDP + H2O + Oxidized thioredoxin  (cytosol)
   Genes: WP_076003974.1 or WP_083635421.1

38. Deoxyguanylate kinase (dGMP:ATP), EC 2.7.4.8
   ATP + DGMP ⇌ ADP + DGDP  (cytosol)
   Genes: WP_076003260.1

39. Nucleoside-diphosphate kinase (ATP:dGDP), EC 2.7.4.6
   ATP + DGDP ⇌ ADP + DGTP  (cytosol)
   Genes: WP_076004777.1

40. Nucleoside triphosphate pyrophosphorylase (dgtp), EC 3.6.1.19
   DGTP + H2O → DGMP + H+ + Diphosphate  (cytosol)
   Genes: WP_076003214.1

41. Nucleoside triphosphate tripolyhydrolase, EC 3.1.5.1
   DGTP + H2O → Deoxyguanosine + Inorganic triphosphate  (cytosol)
   Genes: WP_076004101.1 or WP_076004845.1

42. Ribonucleoside-diphosphate reductase (UDP), EC 1.17.4.1
   Reduced thioredoxin + UDP → DUDP + H2O + Oxidized thioredoxin  (cytosol)
   Genes: WP_076003974.1 or WP_083635421.1

43. Nucleoside-diphosphate kinase (ATP:dUDP), EC 2.7.4.6
   ATP + DUDP ⇌ ADP + DUTP  (cytosol)
   Genes: WP_076004777.1

44. DUTP diphosphatase, EC 3.6.1.23
   DUTP + H2O → DUMP + H+ + Diphosphate  (cytosol)
   Genes: WP_076003214.1

45. Thymidylate synthase, EC 2.1.1.45
   DUMP + 5,10-Methylenetetrahydrofolate → 7,8-Dihydrofolate + DTMP  (cytosol)
   Genes: WP_076003544.1 or WP_076003826.1

46. DTMP kinase, EC 2.7.4.9
   ATP + DTMP ⇌ ADP + DTDP  (cytosol)
   Genes: WP_076004021.1

47. Nucleoside-diphosphate kinase (ATP:dTDP), EC 2.7.4.6
   ATP + DTDP ⇌ ADP + DTTP  (cytosol)
   Genes: WP_076004777.1

48. Nucleoside triphosphate pyrophosphorylase (dttp), EC 3.6.1.19
   DTTP + H2O → DTMP + H+ + Diphosphate  (cytosol)
   Genes: WP_076003214.1

49. Uridylate kinase (dUMP), EC 2.7.4.9
   ATP + DUMP ⇌ ADP + DUDP  (cytosol)
   Genes: WP_076004270.1

50. Uracil phosphoribosyltransferase, EC 2.4.2.9
   5-Phospho-alpha-D-ribose 1-diphosphate + Uracil → Diphosphate + UMP  (cytosol)
   Genes: WP_076004393.1

51. Xanthine phosphoribosyltransferase, EC 2.4.2.8
   5-Phospho-alpha-D-ribose 1-diphosphate + Xanthine → Diphosphate + Xanthosine 5'-phosphate  (cytosol)
   Genes: WP_076004576.1 or WP_099092354.1

52. DCTP deaminase, EC 3.5.4.13
   DCTP + H+ + H2O → DUTP + Ammonium  (cytosol)
   Genes: WP_076003685.1

53. Nucleoside-diphosphate kinase (ATP:CDP), EC 2.7.4.6
   ATP + CDP ⇌ ADP + CTP  (cytosol)
   Genes: WP_076004777.1

54. Nucleoside-triphosphatase (CTP), EC 3.6.1.5
   CTP + H2O → CDP + H+ + Phosphate  (cytosol)
   Genes: WP_076005141.1

55. Pyruvate kinase(4), EC 2.7.1.40
   CDP + H+ + Phosphoenolpyruvate → CTP + Pyruvate  (cytosol)
   Genes: WP_076003640.1

56. Nucleoside triphosphate pyrophosphorylase (ctp), EC 3.6.1.8
   CTP + H2O → CMP + H+ + Diphosphate  (cytosol)
   Genes: WP_076003214.1

57. Ribonucleoside-diphosphate reductase (CDP), EC 1.17.4.1
   CDP + Reduced thioredoxin → DCDP + H2O + Oxidized thioredoxin  (cytosol)
   Genes: WP_076003974.1 or WP_083635421.1

58. Nucleoside-diphosphate kinase (ATP:dCDP), EC 2.7.4.6
   ATP + DCDP ⇌ ADP + DCTP  (cytosol)
   Genes: WP_076004777.1

59. Nucleoside triphosphate pyrophosphorylase (dctp), EC 3.6.1.65
   DCTP + H2O → DCMP + H+ + Diphosphate  (cytosol)
   Genes: WP_076003214.1

Genes: WP_076004029.1, WP_076003377.1, WP_076003660.1, WP_076004576.1, WP_099092354.1, WP_083635449.1, WP_076003685.1, WP_076003260.1, WP_076003330.1, WP_076003664.1, WP_076004280.1, WP_076004514.1, WP_076004594.1, WP_076004767.1, WP_076005039.1, WP_083635484.1, WP_076004021.1, WP_076003214.1, WP_076005004.1, WP_076004777.1, WP_076005162.1, WP_076005141.1, WP_076004196.1, WP_076004101.1, WP_076004845.1, WP_083635395.1, WP_076003640.1, WP_076003974.1, WP_083635421.1, WP_076003544.1, WP_076003826.1, WP_076004270.1, WP_076004393.1

Subsystem: Nucleotide Salvage Pathway